Thiamine diphosphate biosynthesis in Staphylococcus saccharolyticus

Class: Cofactor biosynthesis. Proteins placed by automatic annotation (unreviewed entries).

Sub-pathway: 4-methyl-5-(2-phosphoethyl)-thiazole from 5-(2-hydroxyethyl)-4-methylthiazole
Step 1 of 1: hydroxyethylthiazole kinase (EC 2.7.1.50). Genes: thiM (NCTC11807_00983, A0A380H0L8)
  5-(2-hydroxyethyl)-4-methylthiazole + ATP = 4-methyl-5-(2-phosphooxyethyl)-thiazole + ADP + H(+) [RHEA:24212]

Sub-pathway: thiamine phosphate from 4-amino-2-methyl-5-diphosphomethylpyrimidine and 4-methyl-5-(2-phosphoethyl)-thiazole
Step 1 of 1: thiamine phosphate synthase (EC 2.5.1.3). Genes: thiE (NCTC11807_00984, A0A380H2R6)
  4-methyl-5-(2-phosphooxyethyl)-thiazole + 4-amino-2-methyl-5-(diphosphooxymethyl)pyrimidine + H(+) = thiamine phosphate + diphosphate [RHEA:22328]
  2-[(2R,5Z)-2-carboxy-4-methylthiazol-5(2H)-ylidene]ethyl phosphate + 4-amino-2-methyl-5-(diphosphooxymethyl)pyrimidine + 2 H(+) = thiamine phosphate + CO2 + diphosphate [RHEA:47844]
  2-(2-carboxy-4-methylthiazol-5-yl)ethyl phosphate + 4-amino-2-methyl-5-(diphosphooxymethyl)pyrimidine + 2 H(+) = thiamine phosphate + CO2 + diphosphate [RHEA:47848]

Not placed at a step:
Member: tRNA uracil 4-sulfurtransferase (EC 2.8.1.4). Genes: thiI (NCTC11807_01316, A0A380H424)
  [ThiI sulfur-carrier protein]-S-sulfanyl-L-cysteine + a uridine in tRNA + 2 reduced [2Fe-2S]-[ferredoxin] + ATP + H(+) = [ThiI sulfur-carrier protein]-L-cysteine + a 4-thiouridine in tRNA + 2 oxidized [2Fe-2S]-[ferredoxin] + AMP + diphosphate [RHEA:24176]
  [ThiS sulfur-carrier protein]-C-terminal Gly-Gly-AMP + S-sulfanyl-L-cysteinyl-[cysteine desulfurase] + AH2 = [ThiS sulfur-carrier protein]-C-terminal-Gly-aminoethanethioate + L-cysteinyl-[cysteine desulfurase] + A + AMP + 2 H(+) [RHEA:43340]
Member: thiazole synthase (EC 2.8.1.10). Genes: thiG_1 (NCTC11807_00540, A0A380H079), thiG_2 (NCTC11807_00541, A0A380H0N8)
  [ThiS sulfur-carrier protein]-C-terminal-Gly-aminoethanethioate + 2-iminoacetate + 1-deoxy-D-xylulose 5-phosphate = [ThiS sulfur-carrier protein]-C-terminal Gly-Gly + 2-[(2R,5Z)-2-carboxy-4-methylthiazol-5(2H)-ylidene]ethyl phosphate + 2 H2O + H(+) [RHEA:26297]
Member: aminopyrimidine aminohydrolase (EC 3.5.99.2). Genes: tenA (NCTC11807_00981, A0A380H4F3)
  4-amino-5-aminomethyl-2-methylpyrimidine + H2O = 4-amino-5-hydroxymethyl-2-methylpyrimidine + NH4(+) [RHEA:31799]
  thiamine + H2O = 5-(2-hydroxyethyl)-4-methylthiazole + 4-amino-5-hydroxymethyl-2-methylpyrimidine + H(+) [RHEA:17509]
